Organism: Amborella trichopoda
Source: MapMan bin assignment (PLAZA 5.0)

Factor (1):
ATR0739G177

Factor (1):
ATR0057G101

Factor (1):
ATR0691G265

MapMan bin: Protein biosynthesis > ribosome biogenesis > small ribosomal subunit (SSU) > SSU processome > pre-40S ribosomal subunit nuclear assembly > UtpA module
Identifier: 17.1.3.2.1.2
Parent bin: Protein biosynthesis > ribosome biogenesis > small ribosomal subunit (SSU) > SSU processome > pre-40S ribosomal subunit nuclear assembly
Child terms with annotated genes: Protein biosynthesis > ribosome biogenesis > small ribosomal subunit (SSU) > SSU processome > pre-40S ribosomal subunit nuclear assembly > UtpA module > assembly factor (UTP4/PCN) (1); Protein biosynthesis > ribosome biogenesis > small ribosomal subunit (SSU) > SSU processome > pre-40S ribosomal subunit nuclear assembly > UtpA module > assembly factor (UTP10) (1); Protein biosynthesis > ribosome biogenesis > small ribosomal subunit (SSU) > SSU processome > pre-40S ribosomal subunit nuclear assembly > UtpA module > assembly factor (SWA1) (1)
